A KEGG organism pathway
Organism: Hyphobacterium sp. CCMP332 (Prokaryotes > Bacteria > Alphaproteobacteria > Hyphobacterium)
Projected from a reference pathway through KEGG orthologs, so not all of it need apply to this organism.

[Reaction sequence 1 (genes listed for only part of it)]
(1) Acetyl-CoA <=> Acetoacetyl-CoA. 2 Acetyl-CoA <=> CoA + Acetoacetyl-CoA (R00238, EC 2.3.1.9). Catalysed by acetyl-CoA C-acetyltransferase: HXX25_01435, HXX25_02065, HXX25_08525.
(2) Acetoacetyl-CoA + Acetyl-CoA => (S)-3-Hydroxy-3-methylglutaryl-CoA. Reaction R01978. No gene is listed for this step.
(3) (S)-3-Hydroxy-3-methylglutaryl-CoA => Acetoacetate + Acetyl-CoA. (S)-3-Hydroxy-3-methylglutaryl-CoA <=> Acetyl-CoA + Acetoacetate (R01360, EC 4.1.3.4). Catalysed by hydroxymethylglutaryl-CoA lyase: HXX25_00705.
(4) Acetoacetate <=> (R)-3-Hydroxybutanoate. (R)-3-Hydroxybutanoate + NAD+ <=> Acetoacetate + NADH + H+ (R01361, EC 1.1.1.30). Catalysed by 3-hydroxybutyrate dehydrogenase: HXX25_07725.
(5) From the product of step 3: Acetoacetate => Acetone. Reaction R01366. No gene is listed for this step.

[Further reactions]
  Succinate semialdehyde => Succinate. Succinate semialdehyde + NAD+ + H2O <=> Succinate + NADH + H+ (R00713, EC 1.2.1.16). Catalysed by succinate-semialdehyde dehydrogenase / glutarate-semialdehyde dehydrogenase: HXX25_07170.
  Succinate semialdehyde => Succinate. Succinate semialdehyde + NADP+ + H2O <=> Succinate + NADPH + H+ (R00714, EC 1.2.1.16, 1.2.1.79). Catalysed by succinate-semialdehyde dehydrogenase / glutarate-semialdehyde dehydrogenase: HXX25_07170.
  Acetoacetate <=> Acetoacetyl-CoA. Succinyl-CoA + Acetoacetate <=> Succinate + Acetoacetyl-CoA (R00410, EC 2.8.3.5). Catalysed by 3-oxoacid CoA-transferase subunit A: HXX25_04870; 3-oxoacid CoA-transferase subunit B: HXX25_04865.
  Succinate <=> Fumarate. Quinone + Succinate <=> Hydroquinone + Fumarate (R02164, EC 1.3.5.1). Catalysed by succinate dehydrogenase flavoprotein subunit: HXX25_10570; succinate dehydrogenase cytochrome b subunit: sdhC (HXX25_10560); succinate dehydrogenase membrane anchor subunit: sdhD (HXX25_10565).
  Pyruvate => Acetyl-CoA. 2 Reduced ferredoxin + Acetyl-CoA + CO2 + 2 H+ <=> 2 Oxidized ferredoxin + Pyruvate + CoA (R01196, EC 1.2.7.11). Catalysed by 2-oxoglutarate/2-oxoacid ferredoxin oxidoreductase subunit alpha: HXX25_05405; 2-oxoglutarate/2-oxoacid ferredoxin oxidoreductase subunit beta: HXX25_05410.
  Crotonoyl-CoA <=> (S)-3-Hydroxybutanoyl-CoA. (S)-3-Hydroxybutanoyl-CoA <=> Crotonoyl-CoA + H2O (R03026, EC 4.2.1.17). Catalysed by enoyl-CoA hydratase: HXX25_11035; 3-hydroxyacyl-CoA dehydrogenase / enoyl-CoA hydratase / 3-hydroxybutyryl-CoA epimerase: HXX25_08520.
  (S)-3-Hydroxybutanoyl-CoA <=> Acetoacetyl-CoA. (S)-3-Hydroxybutanoyl-CoA + NAD+ <=> Acetoacetyl-CoA + NADH + H+ (R01975, EC 1.1.1.35). Catalysed by 3-hydroxyacyl-CoA dehydrogenase / enoyl-CoA hydratase / 3-hydroxybutyryl-CoA epimerase: HXX25_08520; 3-hydroxyacyl-CoA dehydrogenase: HXX25_04845.
  (S)-3-Hydroxybutanoyl-CoA <=> (R)-3-Hydroxybutanoyl-CoA (R03276, EC 5.1.2.3). Catalysed by 3-hydroxyacyl-CoA dehydrogenase / enoyl-CoA hydratase / 3-hydroxybutyryl-CoA epimerase: HXX25_08520.
  (R)-3-Hydroxybutanoyl-CoA <=> Acetoacetyl-CoA. (R)-3-Hydroxybutanoyl-CoA + NADP+ <=> Acetoacetyl-CoA + NADPH + H+ (R01977, EC 1.1.1.36). Catalysed by acetoacetyl-CoA reductase: phbB (HXX25_00735).
  (R)-3-Hydroxybutanoyl-CoA <=> Crotonoyl-CoA. (R)-3-Hydroxybutanoyl-CoA <=> Crotonoyl-CoA + H2O (R03027, EC 4.2.1.55). Catalysed by 3-hydroxybutyryl-CoA dehydratase: HXX25_08395.
  (R)-3-Hydroxybutanoyl-CoA <=> Poly-beta-hydroxybutyrate. n (R)-3-Hydroxybutanoyl-CoA <=> Poly-beta-hydroxybutyrate + n CoA (R04254, EC 2.3.1.304). Catalysed by poly[(R)-3-hydroxyalkanoate] polymerase subunit PhaC: phaC (HXX25_05020).
  Poly-beta-hydroxybutyrate <=> (R)-3-((R)-3-Hydroxybutanoyloxy)butanoate. Poly-beta-hydroxybutyrate + H2O <=> Poly[(R)-3-hydroxybutanoate]x + (R)-3-((R)-3-Hydroxybutanoyloxy)butanoate (R05118, EC 3.1.1.75). Catalysed by poly(3-hydroxybutyrate) depolymerase: HXX25_10735.

This pathway is Butanoate metabolism - Hyphobacterium sp. CCMP332.
KEGG pathway hyt00650
Class: Metabolism > Carbohydrate metabolism
